A KEGG organism pathway
Organism: Moritella yayanosii (Prokaryotes > Bacteria > other Gammaproteobacteria > Moritella)
Genes are placed on KEGG's reference pathway by orthology. The organism may not use every step.

Interactions and regulation (reference wiring, genes placed by orthology):
- Orthophosphate is linked to the complex of pstB + MORIYA_3794 [pstA] + MORIYA_3793 [pstC] + MORIYA_3790 [pstS] (relation type not given).
- Tungstate is linked to the complex of MORIYA_2209 [tupC] + MORIYA_2208 [tupB] + MORIYA_2207 [tupA] (relation type not given).
- 4-Amino-5-hydroxymethyl-2-methylpyrimidine/N-Formyl-4-amino-5-aminomethyl-2-methylpyrimidine is linked to the complex of putative transporter subunit + MORIYA_0354 [thiX] + MORIYA_0353 [thiY] (relation type not given).
- L-Arginine is linked to the complex of artP + artQ + artM + artJ (relation type not given).
- Thiamine is linked to the complex of thiQ + thiP + tbpA (relation type not given).
- Fe3+ is linked to the complex of MORIYA_3415 [afuC] + MORIYA_3414 [afuB] + MORIYA_3413 [afuA] (relation type not given).
- Molybdate is linked to the complex of modC + modB + modA (relation type not given).
- L-Amino acid is linked to the complex of aapP + aapM/MORIYA_1488 [aapM] + aapQ + aapJ (relation type not given).
- Lipoprotein is linked to the complex of lolD + lolE/lolC (relation type not given).
- L-Arginine/L-Ornithine is linked to the complex of hisP + hisQ + hisM + MORIYA_1725 [aotJ] (relation type not given).
- S-Methyl-L-cysteine is linked to the complex of MORIYA_2984 [yxeO] + MORIYA_2983 [yxeN] + MORIYA_2982 [yxeM] (relation type not given).
- Lipopolysaccharide is linked to the complex of lptB + yjgQ + lptF (relation type not given).
- Heme is linked to the complex of ccmA + ccmB + ccmC (relation type not given).
- Maltose/Maltodextrin is linked to the complex of malK + malG + malF + malE (relation type not given).
- Galactose oligosaccharide/Cyclomaltodextrin/Maltodextrin is linked to malK (relation type not given).
- Mannitol/D-Sorbitol is linked to malK (relation type not given).
- D-Methionine is linked to the complex of metN + metI + metQ (relation type not given).
- Oligopeptide is linked to the complex of oppF/MORIYA_0764 [oppF] + oppD + oppC + oppB + oppA (relation type not given).
- alpha,alpha-Trehalose/Maltose is linked to malK (relation type not given).
- Fe(III)dicitrate is linked to the complex of fecB + MORIYA_1818 [fecC] + fecE + fecD (relation type not given).
- Phospholipid is linked to the complex of MORIYA_1983 [mlaF] + MORIYA_1982 [mlaE] + MORIYA_1985 [mlaC] + MORIYA_1984 [mlaD] (relation type not given).
- Vitamin B12 is linked to the complex of MORIYA_0103 [btuD] + btuC + btuF (relation type not given).
- Fe(III)hydroxamate is linked to the complex of MORIYA_2095 [fhuD]/MORIYA_2339 [fhuD] + fhuB/MORIYA_2094 [fhuB] + fhuC (relation type not given).
- D-Glucose/D-Mannose is linked to MORIYA_2965 [gtsA] (relation type not given).
- Fe2+/Manganese is linked to the complex of MORIYA_1562 [sitB] + yfeD + MORIYA_1561 [sitC] + MORIYA_1563 [sitA] (relation type not given).
- AI-2/D-Ribose/D-Xylose is linked to the complex of rbsA + rbsC + rbsB (relation type not given).
- sn-Glycerol 3-phosphate is linked to the complex of ugpC + ugpE + ugpA + MORIYA_0487 [ugpB] (relation type not given).

Genes:
- MORIYA_2207: conserved exported protein of unknown function, might belong to ABC-type tungstate transport system, periplasmic binding protein [K05772]
- MORIYA_2208: putative Molybdenum or tungstate transport system permease protein [K05773]
- MORIYA_2209: Putative ABC-type cobalt transport system, ATPase component [K06857; EC 7.3.2.6]
- MORIYA_0353: putative ABC-type nitrate/sulfonate/bicarbonate transport systems, periplasmic components [K15598]
- MORIYA_0354: putative ABC-type nitrate/sulfonate/bicarbonate transport system, permease component [K15599]
- putative transporter subunit (MORIYA_0355): ATP-binding component of ABC superfamily [K15600]
- modA (MORIYA_1518): molybdate transporter subunit; periplasmic-binding component of ABC superfamily [K02020]
- modB (MORIYA_1519): molybdate transporter subunit; membrane component of ABC superfamily [K02018]
- modC (MORIYA_1520): molybdate transporter subunit; ATP-binding component of ABC superfamily [K02017; EC 7.3.2.5]
- MORIYA_3413: putative ferric iron ABC transporter, periplasmic component [K02012]
- MORIYA_3414: putative Fe3+ ABC transporter, permease component [K02011]
- MORIYA_3415: putative Fe(3+) ABC transporter, ATPase component [K02010; EC 7.2.2.7]
- tbpA (MORIYA_2422): thiamin transporter subunit; periplasmic-binding component of ABC superfamily [K02064]
- thiP (MORIYA_2423): fused thiamin transporter subunits of ABC superfamily: membrane components [K02063]
- thiQ (MORIYA_2424): thiamin transporter subunit; ATP-binding component of ABC superfamily [K02062; EC 7.6.2.15]
- malE (MORIYA_1771): maltose transporter subunit; periplasmic-binding component of ABC superfamily [K10108]
- malE (MORIYA_1781): maltose transporter subunit; periplasmic-binding component of ABC superfamily [K10108]
- malF (MORIYA_1780): maltose transporter subunit; membrane component of ABC superfamily [K10109]
- malG (MORIYA_1779): maltose transporter subunit; membrane component of ABC superfamily [K10110]
- malK (MORIYA_1782): fused maltose transport subunit, ATP-binding component of ABC superfamily; regulatory protein [K10111; EC 7.5.2.-]
- MORIYA_1985: conserved exported protein of unknown function, containing Toluene tolerance Ttg2/phospholipid-binding protein domain [K07323]
- MORIYA_1984: putative toluene transporter subunit: membrane component of ABC superfamily [K02067]
- MORIYA_1982: putative toluene transporter subunit: membrane component of ABC superfamily [K02066]
- MORIYA_1983: putative toluene transporter subunit: ATP-binding component of ABC superfamily [K02065]
- MORIYA_2965: putative Bacterial extracellular solute-binding protein [K17315]
- rbsB (MORIYA_3744): D-ribose transporter subunit; periplasmic-binding compoent of ABC superfamily [K10439]
- rbsC (MORIYA_3743): D-ribose transporter subunit; membrane component of ABC superfamily [K10440]
- rbsA (MORIYA_3742): fused D-ribose transporter subunits of ABC superfamily: ATP-binding components [K10441; EC 7.5.2.7]
- MORIYA_3741: putative cytoplasmic sugar-binding protein in ABC-type ribose transport system, rbsD [K06726; EC 5.4.99.62]
- MORIYA_0487: putative glycerol-3-phosphate transporter subunit; periplasmic-binding component of ABC superfamily UgpB [K05813]
- ugpA (MORIYA_0486): glycerol-3-phosphate transporter subunit; membrane component of ABC superfamily [K05814]
- ugpE (MORIYA_0485): glycerol-3-phosphate transporter subunit; membrane component of ABC superfamily [K05815]
- ugpC (MORIYA_0484): glycerol-3-phosphate transporter subunit; ATP-binding component of ABC superfamily [K05816; EC 7.6.2.10]
- MORIYA_3790: putative Phosphate ABC transporter, periplasmic phosphate-binding protein PstS [K02040]
- MORIYA_3793: putative phosphate ABC transporter, permease protein [K02037]
- MORIYA_3794: putative phosphate transport system permease protein, doubled length compared to homologues, 5' end have no conserved domain [K02038]
- pstB (MORIYA_3795): phosphate transporter subunit; ATP-binding component of ABC superfamily [K02036; EC 7.3.2.1]
- artJ (MORIYA_3419): arginine transporter subunit; periplasmic-binding component of ABC superfamily [K09997]
- artM (MORIYA_3421): arginine transporter subunit; membrane component of ABC superfamily [K09998]
- artQ (MORIYA_3420): arginine transporter subunit; membrane component of ABC superfamily [K09999]
- artP (MORIYA_3418): arginine transporter subunit; ATP-binding component of ABC superfamily [K10000; EC 7.4.2.1]
- aapJ (MORIYA_1486): amino-acid transporter subunit; periplasmic-binding component of ABC superfamily [K09969]
- aapJ (MORIYA_4185): amino-acid transporter subunit; periplasmic-binding component of ABC superfamily [K09969]
- aapQ (MORIYA_1487): amino-acid transporter subunit; membrane component of ABC superfamily [K09970]
- aapQ (MORIYA_4186): amino-acid transporter subunit; membrane component of ABC superfamily [K09970]
- MORIYA_1488: putative Inner membrane amino-acid ABC transporter permease protein [K09971]
- aapM (MORIYA_4187): amino-acid transporter subunit; membrane component of ABC superfamily [K09971]
- aapP (MORIYA_1489): amino-acid transporter subunit; ATP-binding component of ABC superfamily [K09972; EC 7.4.2.1]
- aapP (MORIYA_4188): amino-acid transporter subunit; ATP-binding component of ABC superfamily [K09972; EC 7.4.2.1]
- MORIYA_2982: putative ABC-type amino acid transport transduction systems, periplasmic component [K16961]
- MORIYA_2983: putative amino-acid ABC transporter permease protein [K16962]
- MORIYA_2984: putative transporter subunit: ATP-binding component of ABC superfamily transporter yecC [K16963]
- MORIYA_1725: putative lysine/arginine/ornithine transporter subunit; periplasmic-binding component of ABC superfamily [K10022]
- hisM (MORIYA_1723): histidine/lysine/arginine/ornithine transporter subunit; membrane component of ABC superfamily [K10023]
- hisQ (MORIYA_1724): histidine/lysine/arginine/ornithine transporter subunit; membrane component of ABC superfamily [K10024]
- hisP (MORIYA_1726): histidine/lysine/arginine/ornithine transporter subunit; ATP-binding component of ABC superfamily [K10025; EC 7.4.2.1]
- metQ (MORIYA_2346): DL-methionine transporter subunit; periplasmic-binding component of ABC superfamily [K02073]
- metI (MORIYA_2345): DL-methionine transporter subunit; membrane component protein of ABC superfamily [K02072]
- metN (MORIYA_2344): DL-methionine transporter subunit; ATP-binding component of ABC superfamily [K02071]
- oppA (MORIYA_3730): oligopeptide transporter subunit; periplasmic-binding component of ABC superfamily [K15580]
- oppB (MORIYA_3731): oligopeptide transporter subunit; membrane component of ABC superfamily [K15581]
- oppC (MORIYA_3732): oligopeptide transporter subunit; membrane component of ABC superfamily [K15582]
- MORIYA_0764: Putative ABC transporter ATP-binding protein [K10823]
- oppD (MORIYA_3733): oligopeptide transporter subunit; ATP-binding component of ABC superfamily [K15583]
- oppF (MORIYA_3734): oligopeptide transporter subunit; ATP-binding component of ABC superfamily [K10823]
- sapA (MORIYA_4069): antimicrobial peptide transporter subunit; periplasmic-binding component of ABC superfamily transporter [K19226]
- sapB (MORIYA_4068): antimicrobial peptide transporter subunit; permease component of ABC superfamily transporter [K19227]
- sapC (MORIYA_4067): antimicrobial peptide transporter subunit; permease component of ABC superfamily transporter [K19228]
- sapD (MORIYA_4066): antimicrobial peptide transporter subunit; ATP-binding component of ABC superfamily transporter [K19229]
- sapF (MORIYA_4065): antimicrobial peptide transporter subunit; ATP-binding component of ABC superfamily transporter [K19230]
- MORIYA_0133: putative oligopeptide ABC transporter, periplasmic component [K13893]
- MORIYA_3908: putative oligopeptide transporter subunit; periplasmic-binding component of ABC superfamily transporter yejA [K13893]
- MORIYA_0134: putative oligopeptide transporter subunit YejB; permease component of ABC superfamily [K13894]
- MORIYA_3909: putative oligopeptide transporter subunit yejB; permease component of ABC superfamily [K13894]
- MORIYA_0135: putative oligopeptide transporter subunit yejE; permease component of ABC superfamily transporter [K13895]
- MORIYA_3910: putative oligopeptide transporter subunit yejE; permease component of ABC superfamily transporter [K13895]
- MORIYA_0136: putative oligopeptide transporter subunits of ABC superfamily: ATP-binding components yejF [K13896]
- MORIYA_3911: putative fused oligopeptide transporter subunits of ABC superfamily: ATP-binding components yejF [K13896]
- fecB (MORIYA_1819): iron-dicitrate transporter subunit; periplasmic-binding component of ABC superfamily [K23181]
- fecD (MORIYA_1817): iron-dicitrate transporter subunit; membrane component of ABC superfamily; KpLE2 phage-like element [K23182]
- MORIYA_1818: putative iron-dicitrate transporter subunit; membrane component of ABC superfamily fecC [K23183]
- fecE (MORIYA_1816): iron-dicitrate transporter subunit; ATP-binding component of ABC superfamily; KpLE2 phage-like element [K23184; EC 7.2.2.18]
- MORIYA_2095: putative iron-hydroxamate transporter subunit; periplasmic-binding component of ABC superfamily [K23227]
- MORIYA_2339: Fe3+-hydroxamate ABC transporter, periplasmic component FhuD (fragment) [K23227]
- MORIYA_2094: putative Iron(3+)-hydroxamate import system permease protein FhuB [K23228]
- fhuB (MORIYA_2337): iron-hydroxamate ABC transporter, membrane component [K23228]
- fhuC (MORIYA_2096): iron-hydroxamate transporter subunit; ATP-binding component of ABC superfamily [K10829; EC 7.2.2.16]
- fhuC (MORIYA_2340): iron-hydroxamate ABC transporter, ATP-binding component [K10829; EC 7.2.2.16]
- btuF (MORIYA_3913): Vitamin B12-binding protein [K06858]
- btuC (MORIYA_0102): vitamin B12 transporter subunit: membrane component of ABC superfamily [K06073]
- MORIYA_0103: putative vitamin B12 transporter subunit : ATP-binding component of ABC superfamily btuD [K06074; EC 7.6.2.8]
- MORIYA_1563: putative Iron ABC transporter substrate-binding protein [K11604]
- MORIYA_1561: Chelated iron transport system membrane protein YfeC [K11605]
- yfeD (MORIYA_1560): Chelated iron transport system membrane protein YfeD [K11606]
- MORIYA_1562: putative iron transport system ATP-binding protein HI_0361 [K11607]
- lolE (MORIYA_0879): outer membrane-specific lipoprotein transporter subunit; membrane component of ABC superfamily [K09808]
- lolC (MORIYA_0881): outer membrane-specific lipoprotein transporter subunit; membrane component of ABC superfamily [K09808]
- lolD (MORIYA_0880): outer membrane-specific lipoprotein transporter subunit; ATP-binding component of ABC superfamily [K09810; EC 7.6.2.-]
- MORIYA_4166: putative heme exporter protein D (Cytochrome c-type biogenesis protein) ccmD [K02196]
- ccmC (MORIYA_4165): heme exporter subunit; membrane component of ABC superfamily [K02195]
- ccmB (MORIYA_4164): heme exporter subunit; membrane component of ABC superfamily [K02194]
- ccmA (MORIYA_4163): heme exporter subunit; ATP-binding component of ABC superfamily [K02193; EC 7.6.2.5]
- lptF (MORIYA_3459): LPS export ABC transporter permease LptF [K07091]
- yjgQ (MORIYA_3461): conserved hypothetical protein; putative inner membrane protein [K11720]
- lptB (MORIYA_3246): Lipopolysaccharide export system ATP-binding protein LptB [K06861; EC 7.5.2.5]
- nosY (MORIYA_0153): putative ABC transporter permease protein NosY [K19341]
- nosF (MORIYA_0152): putative ABC transporter ATP-binding protein NosF [K19340]
- MORIYA_3348: putative cell division protein FtsX [K09811]
- ftsE (MORIYA_3347): Cell division ATP-binding protein FtsE [K09812]
- msbA (MORIYA_1046): fused lipid transporter subunits of ABC superfamily: membrane component; ATP-binding component [K11085; EC 7.5.2.6]
- MORIYA_0524: putative ABC-type multidrug transport system, ATPase and permease components [K18893]
- MORIYA_0002: Toxin secretion ATP-binding protein [K12541]
- MORIYA_0855: putative Cysteine ABC transporter, ATP-binding/permease protein CydC [K16012]
- MORIYA_0854: putative fused cysteine transporter subunits of ABC superfamily: membrane component; ATP-binding component CydD [K16013]
- MORIYA_0132: putative ABC transporter ATP-binding protein. ABC-type siderophore export system, fused ATPase and permease components [K06159]
- MORIYA_1161: putative ABC-type uncharacterized transport system, permease and ATPase components [K02471]

Name of this pathway: ABC transporters - Moritella yayanosii
KEGG pathway mya02010
Class: Environmental Information Processing > Membrane transport
